TRNA-queuosine biosynthesis in Lacipirellula limnantheis

Class: tRNA modification. Proteins placed by automatic annotation (unreviewed entries).

Member: preQ1 synthase (EC 1.7.1.13). Genes: queF (I41_42460, A0A517U337)
  7-aminomethyl-7-carbaguanine + 2 NADP(+) = 7-cyano-7-carbaguanine + 2 NADPH + 3 H(+) [RHEA:13409]
Member: tRNA-guanosine(34) preQ1 transglycosylase (EC 2.4.2.29). Genes: tgt (I41_41850, A0A517U2Y0)
  7-aminomethyl-7-carbaguanine + guanosine(34) in tRNA = 7-aminomethyl-7-carbaguanosine(34) in tRNA + guanine [RHEA:24104]
Member: S-adenosylmethionine:tRNA ribosyltransferase-isomerase (EC 2.4.99.17). Genes: queA (I41_22450, A0A517TXF4)
  7-aminomethyl-7-carbaguanosine(34) in tRNA + S-adenosyl-L-methionine = epoxyqueuosine(34) in tRNA + adenine + L-methionine + 2 H(+) [RHEA:32155]
